Metabolic network rhea_SCLS1 of Sclerotinia sclerotiorum (strain ATCC 18683 / 1980 / Ss-1) (White mold) (Whetzelinia sclerotiorum): one group of reactions.

- NAD(P)H-hydrate epimerase: (6S)-NADHX <=> (6R)-NADHX [generic compartment 1]. Genes: SS1G_11419
- NAD(P)H-hydrate epimerase: (6S)-NADPHX <=> (6R)-NADPHX [generic compartment 1]. Genes: SS1G_11419

Group: Isomerases: racemases and epimerases (EC 5.1)
